A KEGG organism pathway
Organism: Podarcis raffonei (Aeolian wall lizard) (Eukaryotes > Animals > Reptiles > Squamata)
The steps and any description are KEGG's general ones. This genome's genes are matched to them by orthology.

## Reactions
- UDP-alpha-D-galactose + Procollagen 5-hydroxy-L-lysine <=> UDP + 5-(D-Galactosyloxy)-L-lysine-procollagen (R03380, EC 2.4.1.50). Catalysed by collagen beta-1,O-galactosyltransferase: COLGALT1 (128403794), COLGALT2 (128415185); lysyl hydroxylase/galactosyltransferase/glucosyltransferase: PLOD3 (128399618).
- UDP-glucose + 5-(D-Galactosyloxy)-L-lysine-procollagen <=> UDP + 1,2-D-Glucosyl-5-D-(galactosyloxy)-L-lysine-procollagen (R04491, EC 2.4.1.66). Catalysed by lysyl hydroxylase/galactosyltransferase/glucosyltransferase: PLOD3.
- UDP-N-acetyl-D-galactosamine + [Protein]-L-serine <=> UDP + Tn antigen (R05907, EC 2.4.1.41). Catalysed by polypeptide N-acetylgalactosaminyltransferase: GALNT4 (128398370), GALNT1 (128399340), GALNT17 (128402410), GALNT9 (128403638), GALNT6 (128405604), GALNT10 (128407995), GALNT2 (128410798), GALNT14 (128411046), GALNT16 (128412174), GALNT18 (128415199), GALNT12 (128417935), GALNT7 (128420807), GALNTL6 (128420809), GALNT13 (128422733), GALNT5 (128422815), GALNT3 (128423502), GALNT15 (128424184), GALNT11 (128424425).
- UDP-D-galactose + Tn antigen <=> UDP + Thomsen-Friedenreich antigen (R05908, EC 2.4.1.122). Catalysed by glycoprotein-N-acetylgalactosamine 3-beta-galactosyltransferase: C1GALT1 (128398486), 128405934; C1GALT1-specific chaperone 1: C1GALT1C1 (128406870).
- Dolichyl phosphate D-mannose + [Protein]-L-serine <=> Dolichyl phosphate + G13027 (R07620, EC 2.4.1.109). Catalysed by dolichyl-phosphate-mannose-protein mannosyltransferase: POMT1 (128406245), POMT2 (128408563).
- UDP-D-xylose + G13051 <=> UDP + G03532 (R09290, EC 2.4.2.42). Catalysed by UDP-D-xylose:beta-D-glucoside alpha-1,3-D-xylosyltransferase: GXYLT2 (128408459), GXYLT1 (128421911).
- GDP-L-fucose + [Protein]-L-serine <=> GDP + G13052 (R09295, EC 2.4.1.221). Catalysed by peptide-O-fucosyltransferase: POFUT2 (128400818), POFUT1 (128416668).
- UDP-N-acetyl-D-glucosamine + G13052 <=> UDP + G13053 (R09296, EC 2.4.1.222). Catalysed by fringe: LFNG (128401407), RFNG (128407395), MFNG (128422708).
- CMP-N-acetylneuraminate + G13054 <=> CMP + G05914 (R09297, EC 2.4.3.6). Catalysed by N-acetyllactosaminide alpha-2,3-sialyltransferase (sialyltransferase 6): ST3GAL3 (128415896).
- CMP-N-acetylneuraminate + G13054 <=> CMP + G10982 (R09298, EC 2.4.3.1). Catalysed by beta-galactoside alpha-2,6-sialyltransferase (sialyltransferase 1): 128411557, ST6GAL1 (128414532); beta-galactoside alpha-2,6-sialyltransferase (sialyltransferase 2): ST6GAL2 (128411821).
- UDP-D-galactose + G13053 <=> UDP + G13054 (R09299, EC 2.4.1.-). Catalysed by beta-1,4-galactosyltransferase 1: B4GALT1 (128404702); beta-1,4-galactosyltransferase 2: B4GALT2 (128415889); beta-1,4-galactosyltransferase 3: B4GALT3 (128403630), 128412742.
- UDP-N-acetyl-D-glucosamine + [Protein]-L-serine <=> UDP + G12573 (R09304, EC 2.4.1.255). Catalysed by protein O-GlcNAc transferase: 128406697; EGF domain-specific O-GlcNAc transferase: EOGT (128408478).
- UDP-D-glucose + [Protein]-L-serine <=> UDP + G13051 (R09315, EC 2.4.1.376). Catalysed by EGF-domain serine glucosyl/xylosyltransferase: POGLUT1 (128412898).
- UDP-D-glucose + G13052 <=> UDP + G10981 (R09316, EC 2.4.1.-). Catalysed by UDP-glucose:O-linked fucose beta-1,3-glucosyltransferase: B3GLCT (128412720).
- UDP-D-xylose + G03532 <=> UDP + G10913 (R12637, EC 2.4.2.62). Catalysed by xylosyl alpha-1,3-xylosyltransferase: XXYLT1 (128414928).

## Other genes on the map
- POFUT3 (128405383): peptide-O-fucosyltransferase [K09669; EC 2.4.1.221]
- POFUT4 (128416985): peptide-O-fucosyltransferase [K11257; EC 2.4.1.221]

Name of this pathway: Other types of O-glycan biosynthesis - Podarcis raffonei (Aeolian wall lizard)
KEGG pathway praf00514
Class: Metabolism > Glycan biosynthesis and metabolism
